C5-Branched dibasic acid metabolism - Gordonia sp. KTR9
KEGG pathway gor00660
Organism: Gordonia sp. KTR9 (Prokaryotes > Bacteria > Actinomycetota > Gordonia)
Derived from the reference map by orthology, which does not show that the pathway is active here.
Class: Metabolism > Carbohydrate metabolism

Isoleucine biosynthesis, pyruvate => 2-oxobutanoate (module M00535, partly present)
Step 1: Pyruvate => (R)-2-Methylmalate. Reaction R07399. No gene is listed for this step.
Step 2: (R)-2-Methylmalate <=> 2-Methylmaleate. (R)-2-Methylmalate <=> 2-Methylmaleate + H2O (R03896, EC 4.2.1.35). Catalysed by 3-isopropylmalate/(R)-2-methylmalate dehydratase large subunit: KTR9_3171, KTR9_3254; 3-isopropylmalate/(R)-2-methylmalate dehydratase small subunit: KTR9_3170, KTR9_3253.
Step 3: 2-Methylmaleate <=> D-erythro-3-Methylmalate. 2-Methylmaleate + H2O <=> D-erythro-3-Methylmalate (R03898, EC 4.2.1.35). Catalysed by 3-isopropylmalate/(R)-2-methylmalate dehydratase large subunit: KTR9_3171, KTR9_3254; 3-isopropylmalate/(R)-2-methylmalate dehydratase small subunit: KTR9_3170, KTR9_3253.
Step 4: D-erythro-3-Methylmalate <=> 2-Oxobutanoate. 2-Oxobutanoate + CO2 + NADH + H+ <=> D-erythro-3-Methylmalate + NAD+ (R00994, EC 1.1.1.85). Catalysed by 3-isopropylmalate dehydrogenase: KTR9_2766, KTR9_3261.

Further reactions
* Pyruvate => Parapyruvate. Parapyruvate <=> 2 Pyruvate (R00008, EC 4.1.3.17). Catalysed by 4-hydroxy-4-methyl-2-oxoglutarate aldolase: KTR9_0698, KTR9_4716.
* Pyruvate => (S)-2-Acetolactate. (S)-2-Acetolactate + CO2 <=> 2 Pyruvate (R00226, EC 2.2.1.6). Catalysed by acetolactate synthase I/II/III large subunit: KTR9_2315, KTR9_3269, KTR9_4402; acetolactate synthase I/III small subunit: KTR9_3268.
* Itaconate <=> Itaconyl-CoA. ATP + Itaconate + CoA <=> ADP + Orthophosphate + Itaconyl-CoA (R02404, EC 6.2.1.5). Catalysed by succinyl-CoA synthetase alpha subunit: KTR9_1248; succinyl-CoA synthetase beta subunit: KTR9_1247.
* Itaconyl-CoA <=> Itaconate. Succinyl-CoA + Itaconate <=> Succinate + Itaconyl-CoA (R02407, EC 2.8.3.-). Catalysed by itaconate CoA-transferase: KTR9_4575.
* (S)-2-Methylmalate <=> (3S)-Citramalyl-CoA. Succinyl-CoA + (S)-2-Methylmalate <=> Succinate + (3S)-Citramalyl-CoA (R03154, EC 2.8.3.22). Catalysed by itaconate CoA-transferase: KTR9_4575.
